# Protein biosynthesis > ribosome biogenesis > large ribosomal subunit (LSU) > LSU proteome > component RPL38

Organism: Cenchrus purpureus
Source: MapMan bin assignment (PLAZA 5.0)

Genes assigned to this bin (9):
- GWHGAORA006728
- GWHGAORA048253
- GWHGAORA007551
- GWHGAORA038478
- GWHGAORA012312
- GWHGAORA003507
- GWHGAORA037188
- GWHGAORA049064
- GWHGAORA006717

Identifier: 17.1.2.1.41
Parent bin: Protein biosynthesis > ribosome biogenesis > large ribosomal subunit (LSU) > LSU proteome
